Folate transport and metabolism - Nicotiana tabacum (common tobacco)
KEGG pathway nta04981
Organism: Nicotiana tabacum (common tobacco) (Eukaryotes > Plants > Eudicots > Nightshade family)
Derived from the reference map by orthology, which does not show that the pathway is active here.
Class: Organismal Systems > Digestive system

Genes
  107759758: homocysteine S-methyltransferase 2-like [K00547; EC 2.1.1.10]
  107796068: homocysteine S-methyltransferase 2-like [K00547; EC 2.1.1.10]
  107798163: homocysteine S-methyltransferase 1-like [K00547; EC 2.1.1.10]
  107799272: homocysteine S-methyltransferase 1-like [K00547; EC 2.1.1.10]
  107823528: homocysteine S-methyltransferase 2-like [K00547; EC 2.1.1.10]
  107831596: homocysteine S-methyltransferase 2-like [K00547; EC 2.1.1.10]
  107759094: serine hydroxymethyltransferase 3, chloroplastic-like [K00600; EC 2.1.2.1]
  107761184: serine hydroxymethyltransferase 4-like [K00600; EC 2.1.2.1]
  107761229: serine hydroxymethyltransferase 7-like [K00600; EC 2.1.2.1]
  107763666: serine hydroxymethyltransferase, mitochondrial-like [K00600; EC 2.1.2.1]
  107766212: serine hydroxymethyltransferase 7-like [K00600; EC 2.1.2.1]
  107768438: serine hydroxymethyltransferase, mitochondrial-like [K00600; EC 2.1.2.1]
  107771579: serine hydroxymethyltransferase, mitochondrial-like [K00600; EC 2.1.2.1]
  107779841: serine hydroxymethyltransferase 3, chloroplastic-like [K00600; EC 2.1.2.1]
  107785928: serine hydroxymethyltransferase, mitochondrial-like [K00600; EC 2.1.2.1]
  107792415: serine hydroxymethyltransferase, mitochondrial [K00600; EC 2.1.2.1]
  107799799: serine hydroxymethyltransferase 3, chloroplastic-like [K00600; EC 2.1.2.1]
  107800464: serine hydroxymethyltransferase 4-like [K00600; EC 2.1.2.1]
  107803263: serine hydroxymethyltransferase, mitochondrial-like [K00600; EC 2.1.2.1]
  107820931: serine hydroxymethyltransferase 4 [K00600; EC 2.1.2.1]
  107824466: serine hydroxymethyltransferase 3, chloroplastic-like [K00600; EC 2.1.2.1]
  107826181: serine hydroxymethyltransferase 7-like [K00600; EC 2.1.2.1]
  107830241: serine hydroxymethyltransferase 4-like [K00600; EC 2.1.2.1]
  107832456: serine hydroxymethyltransferase 7-like [K00600; EC 2.1.2.1]
  107777926: folylpolyglutamate synthase [K01930; EC 6.3.2.17]
  107779364: folylpolyglutamate synthase-like [K01930; EC 6.3.2.17]
  107783423: folylpolyglutamate synthase-like [K01930; EC 6.3.2.17]
  107801609: folylpolyglutamate synthase-like [K01930; EC 6.3.2.17]
  107760549: 5-formyltetrahydrofolate cyclo-ligase, mitochondrial-like [K01934; EC 6.3.3.2]
  107760804: 5-formyltetrahydrofolate cyclo-ligase, mitochondrial-like [K01934; EC 6.3.3.2]
  107788183: 5-formyltetrahydrofolate cyclo-ligase-like protein COG0212 [K01934; EC 6.3.3.2]
  107796143: 5-formyltetrahydrofolate cyclo-ligase, mitochondrial-like [K01934; EC 6.3.3.2]
  107813891: 5-formyltetrahydrofolate cyclo-ligase-like protein COG0212 [K01934; EC 6.3.3.2]
  107813911: 5-formyltetrahydrofolate cyclo-ligase, mitochondrial-like [K01934; EC 6.3.3.2]
  107816621: 5-formyltetrahydrofolate cyclo-ligase, mitochondrial-like [K01934; EC 6.3.3.2]
  107818051: 5-formyltetrahydrofolate cyclo-ligase, mitochondrial-like [K01934; EC 6.3.3.2]
  107770619: ABC transporter C family member 10-like [K05666]
  107801420: ABC transporter C family member 10-like [K05666]
  107759075: ABC transporter G family member 1-like [K05681]
  107759863: ABC transporter G family member 23-like [K05681]
  107763102: ABC transporter G family member 10-like [K05681]
  107765457: ABC transporter G family member 6-like [K05681]
  107765868: ABC transporter G family member 9-like [K05681]
  107766137: ABC transporter G family member 22-like [K05681]
  107766752: ABC transporter G family member 14-like [K05681]
  107767413: ABC transporter G family member 11-like [K05681]
  107767486: ABC transporter G family member 26-like [K05681]
  107769688: ABC transporter G family member 9-like [K05681]
  107770830: ABC transporter G family member 25-like [K05681]
  107771139: ABC transporter G family member 23-like [K05681]
  107771921: ABC transporter G family member 11-like [K05681]
  107771925: ABC transporter G family member 11-like [K05681]
  107771983: ABC transporter G family member 8-like [K05681]
  107776014: ABC transporter G family member 5-like [K05681]
  107776805: ABC transporter G family member 11-like [K05681]
  107778271: ABC transporter G family member 11-like [K05681]
  107778585: ABC transporter G family member 25-like [K05681]
  107779637: ABC transporter G family member 21-like [K05681]
  107781832: ABC transporter G family member 6-like [K05681]
  107783475: ABC transporter G family member 26-like [K05681]
  107784263: ABC transporter G family member 8-like [K05681]
  107785459: ABC transporter G family member 14-like [K05681]
  107790568: ABC transporter G family member 18-like [K05681]
  107791363: ABC transporter G family member 21-like [K05681]
  107792269: ABC transporter G family member 14-like [K05681]
  107792477: ABC transporter G family member 22-like [K05681]
  107795683: ABC transporter G family member 22-like [K05681]
  107797300: ABC transporter G family member 10-like [K05681]
  107802159: ABC transporter G family member 11-like [K05681]
  107804722: ABC transporter G family member 11-like [K05681]
  107804921: ABC transporter G family member 14-like [K05681]
  107805451: ABC transporter G family member 7-like [K05681]
  107807307: ABC transporter G family member 6-like [K05681]
  107807331: ABC transporter G family member 11-like [K05681]
  107808461: ABC transporter G family member 10-like [K05681]
  107808850: ABC transporter G family member 11-like [K05681]
  107809679: ABC transporter G family member 6-like [K05681]
  107812510: ABC transporter G family member 10-like [K05681]
  107816029: ABC transporter G family member 22-like [K05681]
  107816388: ABC transporter G family member 5-like [K05681]
  107816631: ABC transporter G family member 20-like [K05681]
  107817165: ABC transporter G family member 20-like [K05681]
  107821028: ABC transporter G family member 9-like [K05681]
  107821563: ABC transporter G family member 9-like [K05681]
  NtWBC1 (107826765): ABC transporter G family member 6-like [K05681]
  107826769: ABC transporter G family member 7-like [K05681]
  107828841: ABC transporter G family member 11-like [K05681]
  107828913: ABC transporter G family member 15-like [K05681]
  107828914: ABC transporter G family member 15-like [K05681]
  107832163: ABC transporter G family member 17-like [K05681]
  107832332: ABC transporter G family member 12-like [K05681]
  107832333: ABC transporter G family member 15-like [K05681]
